One subsystem of EMBL GEMs Rhodoblastus acidophilus DSM 137, a genome-scale metabolic model of Rhodoblastus acidophilus DSM 137: 3 reactions and 4 genes.
The model file names no subsystems; reactions are grouped by the subsystem or pathway that their identifiers have in BiGG, VMH, KEGG or MetaCyc, so a group may be only a fragment of its pathway.

1. Acyl-CoA dehydrogenase (butanoyl-CoA), EC 1.3.99.2
   Crotonoyl-CoA + H+ + Nicotinamide adenine dinucleotide - reduced -> Butanoyl-CoA + Nicotinamide adenine dinucleotide  (cytosol)
   Genes: WP_088520040.1 or WP_088521641.1

2. Acyl-CoA dehydrogenase (hexanoyl-CoA), EC 1.3.1.44
   H+ + Trans-Hex-2-enoyl-CoA + Nicotinamide adenine dinucleotide - reduced -> Hexanoyl-CoA (n-C6:0CoA) + Nicotinamide adenine dinucleotide  (cytosol)
   Genes: WP_088520040.1

3. Fatty acid  CoA ligase  tetradecanoate
   ATP + Coenzyme A + Tetradecanoate (n-C14:0) -> AMP + Diphosphate + Tetradecanoyl-CoA (n-C14:0CoA)  (cytosol)
   Genes: WP_088518612.1 or WP_088520693.1

Genes: WP_088520040.1, WP_088521641.1, WP_088518612.1, WP_088520693.1

Subsystem: Fatty Acid Degradation